DTTP biosynthesis in Propioniciclava flava

Class: Pyrimidine metabolism. Proteins placed by automatic annotation (unreviewed entries).

Member: thymidylate synthase (EC 2.1.1.45). Genes: thyA (C1706_09615, A0A4Q2EGW6)
  dUMP + (6R)-5,10-methylene-5,6,7,8-tetrahydrofolate = 7,8-dihydrofolate + dTMP [RHEA:12104]
